One subsystem of EMBL GEMs Salinicoccus carnicancri Crm, a genome-scale metabolic model of Salinicoccus carnicancri Crm: 4 reactions.
The model file names no subsystems; reactions are grouped by the subsystem or pathway that their identifiers have in BiGG, VMH, KEGG or MetaCyc, so a group may be only a fragment of its pathway.

- ATP + 9 CoA + 7 FAD + 8 H2O + 8 NAD+ + Octadecenoate (n-C18:1) -> 9 Acetyl-CoA + AMP + 7 FADH2 + 8 H+ + 8 NADH + Diphosphate in the cytosol. FAO10, no gene assigned.
- ATP + 8 CoA + 6 FAD + 7 H2O + Hexadecenoate (n-C16:1) + 7 NAD+ -> 8 Acetyl-CoA + AMP + 6 FADH2 + 7 H+ + 7 NADH + Diphosphate in the cytosol. FAO11, no gene assigned.
- ATP + 9 CoA + 8 FAD + 8 H2O + 8 NAD+ + Octadecanoate (n-C18:0) -> 9 Acetyl-CoA + AMP + 8 FADH2 + 8 H+ + 8 NADH + Diphosphate in the cytosol. Fatty acid oxidation (octadecanoate), no gene assigned.
- H2O + Phosphatidyl 1D myo inositol -> 1,2-Diacyl-sn-glycerol (dihexadecanoyl, n-C16:0) + H+ + 1D-myo-Inositol 1-phosphate in the cytosol. PLCD, no gene assigned.

Subsystem: Fatty Acid Metabolism